MapMan bin: Cellular respiration > pyruvate oxidation
Species: Spirodela polyrhiza
Database: MapMan bin assignment (MapMan store resource 545)
Identifier: 2.2
Parent bin: Cellular respiration
Child terms with annotated genes: Cellular respiration > pyruvate oxidation > mitochondrial pyruvate dehydrogenase complex (7)

Cellular respiration > pyruvate oxidation > mitochondrial pyruvate dehydrogenase complex (7):
- spipo6g0001000
- spipo6g0025500
- spipo3g0012700
- spipo6g0031100
- spipo11g0004500
- spipo6g0029900
- spipo3g0070300
